A KEGG organism pathway
Organism: Parasedimentitalea marina (Prokaryotes > Bacteria > Alphaproteobacteria > Parasedimentitalea)
Genes are placed on KEGG's reference pathway by orthology. The organism may not use every step.

Reactions:
  Phosphonoacetaldehyde => Phosphonoacetate. Phosphonoacetaldehyde + NAD+ + H2O <=> Phosphonoacetate + NADH + H+ (R04251, EC 1.2.1.-). Catalysed by phosphonoacetaldehyde dehydrogenase: phnY (EBB79_05350).
  Phosphonoacetate => Acetate. Phosphonoacetate + H2O <=> Acetate + Orthophosphate (R00318, EC 3.11.1.2). Catalysed by phosphonoacetate hydrolase: phnA (EBB79_05345).
  alpha-D-Ribose 1,2-cyclic phosphate 5-phosphate => D-Ribose 1,5-bisphosphate. alpha-D-Ribose 1,2-cyclic phosphate 5-phosphate + H2O <=> D-Ribose 1,5-bisphosphate (R10205, EC 3.1.4.55). Catalysed by phosphoribosyl 1,2-cyclic phosphate phosphodiesterase: EBB79_04920.
  2-Aminoethylphosphonate => Phosphonoacetaldehyde. 2-Aminoethylphosphonate + Pyruvate <=> Phosphonoacetaldehyde + L-Alanine (R04152, EC 2.6.1.37). Catalysed by 2-aminoethylphosphonate-pyruvate transaminase: EBB79_05340.
  (1R)-(2-Amino-1-hydroxyethyl)phosphonate => Phosphonoacetaldehyde. (1R)-(2-Amino-1-hydroxyethyl)phosphonate <=> Phosphonoacetaldehyde + Ammonia (R13195, EC 4.3.1.33). Catalysed by (R)-1-hydroxy-2-aminoethylphosphonate ammonia-lyase: EBB79_05355.

The pathway described above: Phosphonate and phosphinate metabolism - Parasedimentitalea marina
KEGG pathway sedi00440
Class: Metabolism > Metabolism of other amino acids
